EMBL GEMs Lactobacillus kimchiensis DSM 24716: Nucleotide Salvage Pathway
Organism: Lactobacillus kimchiensis DSM 24716
60 reactions and 42 genes.
The model file names no subsystems; reactions are grouped by the subsystem or pathway that their identifiers have in BiGG, VMH, KEGG or MetaCyc, so a group may be only a fragment of its pathway.

reaction | equation | compartment | EC | gene rule | PMID
Adenylate kinase | AMP + ATP <=> 2 ADP | cytosol | 2.7.4.3 | WP_057881446.1 | -
Adentylate kinase (GTP) | AMP + GTP <=> ADP + GDP | cytosol | 2.7.4.4 | WP_057881446.1 or WP_057881688.1 | -
ADPribose diphosphatase | ADPribose + H2O => AMP + 2 H+ + Alpha-D-Ribose 5-phosphate | cytosol | 3.6.1.13 | WP_057880120.1 or WP_083488971.1 | -
Adenine phosphoribosyltransferase | Adenine + 5-Phospho-alpha-D-ribose 1-diphosphate => AMP + Diphosphate | cytosol | 2.4.2.8 | WP_057879662.1 or WP_057880287.1 | -
ATP amine hydrolysis (spontaneous) | ATP + H+ + H2O => ITP + Ammonium | cytosol | 3.5.4.18 | none (spontaneous) | -
Adentylate kinase (ITP) | AMP + ITP <=> ADP + IDP | cytosol | - | WP_057881446.1 | -
Nucleoside-triphosphatase (ITP) | H2O + ITP => H+ + IDP + Phosphate | cytosol | 3.6.1.5 | WP_057881707.1 | -
Nucleoside triphosphate pyrophosphorylase (itp) | H2O + ITP => H+ + IMP + Diphosphate | cytosol | 3.6.1.8 | WP_057881528.1 | -
Cytosine deaminase | Cytosine + H+ + H2O => Ammonium + Uracil | cytosol | 3.5.4.1 | WP_057880354.1 | -
Uracil phosphoribosyltransferase | 5-Phospho-alpha-D-ribose 1-diphosphate + Uracil => Diphosphate + UMP | cytosol | 2.4.2.9 | WP_041500850.1 or WP_057879827.1 | -
5'-nucleotidase (UMP) | H2O + UMP => Phosphate + Uridine | cytosol | 3.1.3.5 | WP_057879855.1 or WP_057881803.1 | -
UMP kinase | ATP + UMP <=> ADP + UDP | cytosol | 2.7.4.4 | WP_057879684.1 or WP_057881357.1 | -
Cytidylate kinase (CMP) | ATP + CMP <=> ADP + CDP | cytosol | 2.7.4.25 | WP_057881357.1 | -
Ribonucleoside-diphosphate reductase (CDP) | CDP + Reduced thioredoxin => DCDP + H2O + Oxidized thioredoxin | cytosol | 1.17.4.1 | WP_057881083.1 or (WP_057881693.1 and WP_057881704.1) | -
Cytidylate kinase (dCMP) | ATP + DCMP <=> ADP + DCDP | cytosol | 2.7.4.25 | WP_057881357.1 | -
Deoxyadenylate kinase | ATP + DAMP <=> ADP + DADP | cytosol | 2.7.4.3 | WP_057881363.1 or WP_057881446.1 | -
Deoxyguanylate kinase (dGMP:ATP) | ATP + DGMP <=> ADP + DGDP | cytosol | 2.7.4.8 | WP_057881688.1 or WP_057881714.1 | -
Nucleoside-diphosphate kinase (ATP:dGDP) | ATP + DGDP <=> ADP + DGTP | cytosol | 2.7.4.6 | - | -
Diguanylate cyclase | 2 GTP => 2 Diphosphate + Cyclic diguanosine monophosphate | cytosol | - | WP_057880058.1 or WP_057880498.1 or WP_057880529.1 or WP_057880659.1 or WP_057881014.1 or WP_057881290.1 or WP_057881480.1 or WP_057881606.1 or WP_083488962.1 or WP_083488969.1 | -
GTP amine hydrolysis (spontaneous) | GTP + H+ + H2O => Ammonium + XTP | cytosol | - | none (spontaneous) | -
Nucleoside triphosphate pyrophosphorylase (xtp) | H2O + XTP => H+ + Diphosphate + Xanthosine 5'-phosphate | cytosol | 3.6.1.66 | WP_057881528.1 | -
5'-nucleotidase (XMP) | H2O + Xanthosine 5'-phosphate => Phosphate + Xanthosine | cytosol | 3.1.3.5 | WP_057881803.1 | -
Xanthosine hydrolase | H2O + Xanthosine => D-Ribose + Xanthine | cytosol | 3.2.2.1 | WP_057881502.1 | -
Xanthine phosphoribosyltransferase | 5-Phospho-alpha-D-ribose 1-diphosphate + Xanthine => Diphosphate + Xanthosine 5'-phosphate | cytosol | 2.4.2.8 | WP_057880022.1 or WP_057880287.1 | -
Guanine deaminase | Guanine + H+ + H2O => Ammonium + Xanthine | cytosol | 3.5.4.3 | WP_057881875.1 | -
Guanine phosphoribosyltransferase | Guanine + 5-Phospho-alpha-D-ribose 1-diphosphate => GMP + Diphosphate | cytosol | 2.4.2.8 | WP_057879662.1 or WP_057880287.1 or WP_057881577.1 | -
Guanylate kinase (GMP:ATP) | ATP + GMP <=> ADP + GDP | cytosol | 2.7.4.8 | WP_057881688.1 or WP_057881714.1 | -
5'-nucleotidase (GMP) | GMP + H2O => Guanosine + Phosphate | cytosol | 3.1.3.5 | WP_057881803.1 | -
Guanosine kinase | ATP + Guanosine => ADP + GMP + H+ | cytosol | 2.7.1.73 | - | -
Inosine hydrolase | H2O + Inosine => Hypoxanthine + D-Ribose | cytosol | 3.2.2.8 | WP_057881502.1 | -
Hypoxanthine phosphoribosyltransferase (Hypoxanthine) | Hypoxanthine + 5-Phospho-alpha-D-ribose 1-diphosphate => IMP + Diphosphate | cytosol | 2.4.2.8 | WP_057881577.1 | -
Linear diguanylate phosphodiesterase | H2O + 5-Phosphoguanylyl(3->5)guanosine => 2 GMP + H+ | cytosol | - | - | -
Nucleoside-diphosphate kinase (ATP:UDP) | ATP + UDP <=> ADP + UTP | cytosol | 2.7.4.6 | - | -
Ribonucleoside triphosphate reductase  UTP | Reduced thioredoxin + UTP => DUTP + H2O + Oxidized thioredoxin | cytosol | 1.17.4.2 | WP_057880419.1 | -
DUTP diphosphatase | DUTP + H2O => DUMP + H+ + Diphosphate | cytosol | 3.6.1.23 | WP_057880810.1 | -
5'-nucleotidase (dUMP) | DUMP + H2O => Deoxyuridine + Phosphate | cytosol | 3.1.3.89 | WP_057879855.1 or WP_057881803.1 | -
Deoxyuridine kinase (ATP:Deoxyuridine) | ATP + Deoxyuridine => ADP + DUMP + H+ | cytosol | 2.7.1.21 | WP_057881748.1 | -
Thymidylate synthase | DUMP + 5,10-Methylenetetrahydrofolate => 7,8-Dihydrofolate + DTMP | cytosol | 2.1.1.45 | WP_057881366.1 | -
DTMP kinase | ATP + DTMP <=> ADP + DTDP | cytosol | 2.7.4.9 | WP_057880789.1 | -
Nucleoside-diphosphate kinase (ATP:dTDP) | ATP + DTDP <=> ADP + DTTP | cytosol | 2.7.4.6 | - | -
5'-nucleotidase (dTMP) | DTMP + H2O => Phosphate + Thymidine | cytosol | 3.1.3.89 | WP_057879855.1 or WP_057881803.1 | -
Thymidine kinase (ATP:thymidine) | ATP + Thymidine => ADP + DTMP + H+ | cytosol | 2.7.1.21 | WP_057881748.1 | -
Uridylate kinase (dUMP) | ATP + DUMP <=> ADP + DUDP | cytosol | 2.7.4.9 | WP_057879684.1 or WP_057880789.1 or WP_057881357.1 | -
Nicotinate-nucleotide adenylyltransferase | ATP + H+ + Nicotinate D-ribonucleotide <=> Deamino-NAD+ + Diphosphate | cytosol | 2.7.7.18 | WP_057880491.1 | -
5'-nucleotidase (dCMP) | DCMP + H2O => Deoxycytidine + Phosphate | cytosol | 3.1.3.89 | WP_057881803.1 | -
Deoxycytidine deaminase | Deoxycytidine + H+ + H2O => Deoxyuridine + Ammonium | cytosol | 3.5.4.5 | WP_083488857.1 | -
5'-nucleotidase (CMP) | CMP + H2O => Cytidine + Phosphate | cytosol | 3.1.3.91 | WP_057881803.1 | -
Cytidine deaminase | Cytidine + H+ + H2O => Ammonium + Uridine | cytosol | 3.5.4.5 | WP_083488857.1 | -
5'-nucleotidase (dAMP) | DAMP + H2O => Deoxyadenosine + Phosphate | cytosol | 3.1.3.89 | WP_057881803.1 | -
5'-nucleotidase (AMP) | AMP + H2O => Adenosine + Phosphate | cytosol | 3.1.3.5 | WP_057881803.1 | -
Adenosine kinase | Adenosine + ATP => ADP + AMP + H+ | cytosol | 2.7.1.74 | WP_057881446.1 or WP_057881746.1 | -
5'-nucleotidase (dGMP) | DGMP + H2O => Deoxyguanosine + Phosphate | cytosol | 3.1.3.89 | WP_057881803.1 | -
Nucleoside-triphosphatase (GTP) | GTP + H2O => GDP + H+ + Phosphate | cytosol | 3.6.5.6 | WP_057881707.1 | -
Nucleoside-triphosphatase (CTP) | CTP + H2O => CDP + H+ + Phosphate | cytosol | 3.6.1.5 | WP_057881707.1 | -
Ribonucleoside-diphosphate reductase (ADP) | ADP + Reduced thioredoxin => DADP + H2O + Oxidized thioredoxin | cytosol | 1.17.4.1 | WP_057881083.1 | -
Ribonucleoside-diphosphate reductase (GDP) | GDP + Reduced thioredoxin => DGDP + H2O + Oxidized thioredoxin | cytosol | 1.17.4.1 | WP_057881083.1 or (WP_057881693.1 and WP_057881704.1) | -
Ribonucleoside-diphosphate reductase (UDP) | Reduced thioredoxin + UDP => DUDP + H2O + Oxidized thioredoxin | cytosol | 1.17.4.1 | WP_057881083.1 | -
Ribonucleoside triphosphate reductase  ATP | ATP + Reduced thioredoxin => DATP + H2O + Oxidized thioredoxin | cytosol | 1.17.4.2 | WP_057880419.1 | -
Ribonucleoside triphosphate reductase  GTP | GTP + Reduced thioredoxin => DGTP + H2O + Oxidized thioredoxin | cytosol | 1.17.4.2 | WP_057880419.1 | -
Ribonucleoside triphosphate reductase  CTP | CTP + Reduced thioredoxin => DCTP + H2O + Oxidized thioredoxin | cytosol | 1.17.4.2 | WP_057880419.1 | -

Genes: WP_057881446.1, WP_057881688.1, WP_057881746.1, WP_057880120.1, WP_083488971.1, WP_057879662.1, WP_057880287.1, WP_057880354.1, WP_083488857.1, WP_057881357.1, WP_057881363.1, WP_057881714.1, WP_057880058.1, WP_057880498.1, WP_057880529.1, WP_057880659.1, WP_057881014.1, WP_057881290.1, WP_057881480.1, WP_057881606.1, WP_083488962.1, WP_083488969.1, WP_057880789.1, WP_057881748.1, WP_057880810.1, WP_057881875.1, WP_057881577.1, WP_057881502.1, WP_057880491.1, WP_057879855.1, WP_057881803.1, WP_057881707.1, WP_057881528.1, WP_057881083.1, WP_057881693.1, WP_057881704.1, WP_057880419.1, WP_057881366.1, WP_057879684.1, WP_041500850.1, WP_057879827.1, WP_057880022.1